Organism: Rehaibacterium terrae. Proteins placed by automatic annotation (unreviewed entries).

Sub-pathway: L-histidine from 5-phospho-alpha-D-ribose 1-diphosphate
Step 1 of 9: ATP phosphoribosyltransferase (EC 2.4.2.17). Genes: hisG (HNQ58_000143, A0A7W7XYB8)
  1-(5-phospho-beta-D-ribosyl)-ATP + diphosphate = 5-phospho-alpha-D-ribose 1-diphosphate + ATP [RHEA:18473]
Step 3 of 9: phosphoribosyl-AMP cyclohydrolase (EC 3.5.4.19); phosphoribosyl-ATP diphosphatase (EC 3.6.1.31). Genes: hisI (HNQ58_000150, A0A7W7V6R2)
  1-(5-phospho-beta-D-ribosyl)-5'-AMP + H2O = 1-(5-phospho-beta-D-ribosyl)-5-[(5-phospho-beta-D-ribosylamino)methylideneamino]imidazole-4-carboxamide [RHEA:20049]
  1-(5-phospho-beta-D-ribosyl)-ATP + H2O = 1-(5-phospho-beta-D-ribosyl)-5'-AMP + diphosphate + H(+) [RHEA:22828]
Step 4 of 9: 1-(5-phosphoribosyl)-5-[(5-phosphoribosylamino)methylideneamino]imidazole-4-carboxamide isomerase (EC 5.3.1.16). Genes: hisA (HNQ58_000148, A0A7W7V6R4)
  1-(5-phospho-beta-D-ribosyl)-5-[(5-phospho-beta-D-ribosylamino)methylideneamino]imidazole-4-carboxamide = 5-[(5-phospho-1-deoxy-D-ribulos-1-ylimino)methylamino]-1-(5-phospho-beta-D-ribosyl)imidazole-4-carboxamide [RHEA:15469]
Step 5 of 9: imidazole glycerol-phosphate synthase (EC 4.3.2.10). Genes: hisF (HNQ58_000149, A0A7W7V6Y1)
  5-[(5-phospho-1-deoxy-D-ribulos-1-ylimino)methylamino]-1-(5-phospho-beta-D-ribosyl)imidazole-4-carboxamide + L-glutamine = D-erythro-1-(imidazol-4-yl)glycerol 3-phosphate + 5-amino-1-(5-phospho-beta-D-ribosyl)imidazole-4-carboxamide + L-glutamate + H(+) [RHEA:24793]
Step 5 of 9: imidazole glycerol-phosphate synthase (EC 4.3.2.10); glutaminase (EC 3.5.1.2). Genes: hisH (HNQ58_000147, A0A7W7V6V4)
  5-[(5-phospho-1-deoxy-D-ribulos-1-ylimino)methylamino]-1-(5-phospho-beta-D-ribosyl)imidazole-4-carboxamide + L-glutamine = D-erythro-1-(imidazol-4-yl)glycerol 3-phosphate + 5-amino-1-(5-phospho-beta-D-ribosyl)imidazole-4-carboxamide + L-glutamate + H(+) [RHEA:24793]
  L-glutamine + H2O = L-glutamate + NH4(+) [RHEA:15889]
Step 6 of 9: imidazoleglycerol-phosphate dehydratase (EC 4.2.1.19); histidinol-phosphatase (EC 3.1.3.15). Genes: hisB (HNQ58_000146, A0A7W7V6Q8)
  D-erythro-1-(imidazol-4-yl)glycerol 3-phosphate = 3-(imidazol-4-yl)-2-oxopropyl phosphate + H2O [RHEA:11040]
  L-histidinol phosphate + H2O = L-histidinol + phosphate [RHEA:14465]
Step 7 of 9: histidinol-phosphate transaminase (EC 2.6.1.9). Genes: hisC (HNQ58_000145, A0A7W7XXY5), hisC (HNQ58_000768, A0A7W7XYR3)
  L-histidinol phosphate + 2-oxoglutarate = 3-(imidazol-4-yl)-2-oxopropyl phosphate + L-glutamate [RHEA:23744]
Step 9 of 9: histidinol dehydrogenase (EC 1.1.1.23). Genes: hisD (HNQ58_000144, A0A7W7XX19)
  L-histidinol + 2 NAD(+) + H2O = L-histidine + 2 NADH + 3 H(+) [RHEA:20641]

Pathway: L-histidine biosynthesis (amino-acid biosynthesis) in Rehaibacterium terrae.
